Pathway: African trypanosomiasis - Ornithorhynchus anatinus (platypus)
KEGG pathway oaa05143
Organism: Ornithorhynchus anatinus (platypus) (Eukaryotes > Animals > Mammals > Monotremata)
Projected from a reference pathway through KEGG orthologs, so not all of it need apply to this organism.
Class: Human Diseases > Infectious disease: parasitic

[Interactions and regulation (reference wiring, genes placed by orthology)]
- TNF induces expression of VCAM1 and SELE.
- FASLG activates FAS/100083180 [TNFRSF6] by binding.
- TLR9 activates MYD88.
- THOP1 inhibits KNG1.
- 100080275 [IFNG] induces expression of IDO2/IDO1.
- F2RL1 activates 100080691 [GNAQ]/100080718 [GNAQ].
- 100080691 [GNAQ]/100080718 [GNAQ] indirectly activates PLCB1 group (PLCB1, PLCB3, PLCB4, PLCB2).
- PLCB1 group indirectly activates PRKCA/PRKCB/PRKCG via Calcium cation.

[Genes]
- IDO2 (100085939): indoleamine 2,3-dioxygenase 2 [K00463; EC 1.13.11.52]
- IDO1 (100086385): indoleamine 2,3-dioxygenase 1 [K00463; EC 1.13.11.52]
- THOP1 (100076730): thimet oligopeptidase isoform X1 [K01392; EC 3.4.24.15]
- PRKCA (100079107): protein kinase C alpha type-like [K02677; EC 2.7.11.13]
- TNF (100085643): tumor necrosis factor-like [K03156]
- KNG1 (100680799): kininogen-1-like [K03898]
- F2RL1 (100083214): proteinase-activated receptor 2-like [K04234]
- FASLG (100081646): tumor necrosis factor ligand superfamily member 6-like [K04389]
- 100083180: tumor necrosis factor receptor superfamily member 6-like [K04390]
- FAS (103165091): tumor necrosis factor receptor superfamily member 6 isoform X1 [K04390]
- 103165286: interleukin 1 beta [K04519]
- 100080691: guanine nucleotide-binding protein G(q) subunit alpha-like [K04634]
- 100080718: guanine nucleotide-binding protein G(q) subunit alpha-like [K04634]
- 100080275: uncharacterized LOC100080275 [K04687]
- MYD88 (100077067): myeloid differentiation primary response protein MyD88-like [K04729]
- IL6 (100083298): interleukin-6-like [K05405]
- IL12A (100086041): uncharacterized LOC100086041 [K05406]
- IL12B (100074930): interleukin-12 subunit beta-like [K05425]
- IL10 (100077352): uncharacterized LOC100077352 [K05443]
- IL18 (100083773): interleukin-18-like [K05482]
- PLCB1 (100078508): 1-phosphatidylinositol-4 [K05858; EC 3.1.4.11]
- PLCB3 (100081349): 1-phosphatidylinositol 4,5-bisphosphate phosphodiesterase beta-3 [K05858; EC 3.1.4.11]
- PLCB4 (100084272): 1-phosphatidylinositol 4,5-bisphosphate phosphodiesterase beta-4 isoform X1 [K05858; EC 3.1.4.11]
- PLCB2 (100086536): 1-phosphatidylinositol 4,5-bisphosphate phosphodiesterase beta-2 [K05858; EC 3.1.4.11]
- LAMA4 (100074197): laminin subunit alpha-4-like [K06241]
- SELE (103170505): E-selectin [K06494]
- VCAM1 (100091415): vascular cell adhesion protein 1-like [K06527]
- 100078549: uncharacterized LOC100078549 [K06856]
- 100091720: ig heavy chain V-III region VH26-like [K06856]
- 103166634: immunoglobulin heavy chain [K06856]
- APOA1 (100087391): apolipoprotein A-I-like [K08757]
- TLR9 (100074558): toll-like receptor 9-like [K10161]
- NPPA (100086091): natriuretic peptides A-like [K12334]
- 100087121: hemoglobin subunit alpha-like [K13822]
- 100087130: hemoglobin subunit alpha [K13822]
- 114806100: hemoglobin subunit alpha [K13822]
- 114806148: hemoglobin subunit beta [K13823]
- PRKCB (100074181): protein kinase C beta type isoform X1 [K19662; EC 2.7.11.13]
- PRKCG (100085442): protein kinase C gamma type [K19663; EC 2.7.11.13]
